One subsystem of AGORA 1.03 Staphylococcus caprae C87, a genome-scale metabolic model of Staphylococcus caprae C87: 155 reactions and 109 genes.

- ATP + H2O → ADP + H+ + phosphate in the cytosol. Demand for ATP, Cytosolic, no gene assigned.
- → DNA replication in the cytosol. DNA replication, encoded by g.1456.peg.404 and g.1456.peg.2378 and g.1456.peg.181 and g.1456.peg.248 and g.1456.peg.2144 and g.1456.peg.2259 and unknown gene and g.1456.peg.2082 and (g.1456.peg.2141 or g.1456.peg.700) and g.1456.peg.864 and g.1456.peg.880 and g.1456.peg.1722 and g.1456.peg.2110 and unknown gene and g.1456.peg.979 and g.1456.peg.2154 and g.1456.peg.180 and g.1456.peg.2053 and unknown gene and g.1456.peg.79 and (g.1456.peg.527 or g.1456.peg.831) and g.1456.peg.738 and g.1456.peg.452.
- → Protein biosynthesis in the cytosol. Protein biosynthesis, encoded by g.1456.peg.789 and g.1456.peg.1415 and g.1456.peg.573 and g.1456.peg.131 and g.1456.peg.729 and (g.1456.peg.2333 or g.1456.peg.182) and g.1456.peg.1174 and g.1456.peg.2230 and g.1456.peg.185 and g.1456.peg.446 and g.1456.peg.2422 and g.1456.peg.2100 and g.1456.peg.414 and g.1456.peg.33 and g.1456.peg.632 and g.1456.peg.465 and g.1456.peg.676 and g.1456.peg.896 and g.1456.peg.176 and g.1456.peg.1815 and g.1456.peg.22 and g.1456.peg.1714 and g.1456.peg.839 and g.1456.peg.17 and g.1456.peg.912 and g.1456.peg.322 and g.1456.peg.841 and g.1456.peg.543 and g.1456.peg.934 and unknown gene and g.1456.peg.2313 and g.1456.peg.115 and g.1456.peg.855 and g.1456.peg.206 and g.1456.peg.99 and g.1456.peg.1579 and g.1456.peg.2128 and g.1456.peg.331 and g.1456.peg.403 and g.1456.peg.1904 and g.1456.peg.2142 and g.1456.peg.2386 and g.1456.peg.758 and g.1456.peg.643 and g.1456.peg.43 and g.1456.peg.502 and (g.1456.peg.2304 or g.1456.peg.781) and unknown gene and g.1456.peg.426 and g.1456.peg.471 and unknown gene and g.1456.peg.636 and g.1456.peg.2029 and g.1456.peg.865 and g.1456.peg.756 and g.1456.peg.314 and g.1456.peg.1576 and g.1456.peg.303 and g.1456.peg.853 and g.1456.peg.2031 and g.1456.peg.142 and g.1456.peg.589 and g.1456.peg.2157 and g.1456.peg.80 and g.1456.peg.2363 and g.1456.peg.63 and g.1456.peg.825 and g.1456.peg.2134 and g.1456.peg.67 and g.1456.peg.40 and g.1456.peg.363 and g.1456.peg.38 and g.1456.peg.48 and g.1456.peg.2277 and g.1456.peg.2080 and g.1456.peg.554 and g.1456.peg.898.
- → RNA transcription in the cytosol. RNA transcription, encoded by g.1456.peg.113 and g.1456.peg.100 and g.1456.peg.2206 and g.1456.peg.392 and g.1456.peg.2410 and g.1456.peg.2145 and g.1456.peg.823 and g.1456.peg.2247 and g.1456.peg.2267 and unknown genes and g.1456.peg.218 and g.1456.peg.2191.
Boundary reactions, cytosol, leaves the system: 5-Methylthio-D-ribose; L-homocysteine.
Boundary reactions, cytosol, both ways: 4,5-dihydroxy-2,3-pentanedione; Produced biomass; Peptidoglycan polymer (n-1 subunits).
Boundary reactions, extracellular space, both ways: 1,2-Diacyl-sn-glycerol (dioctadecanoyl, n-C18:0); meso-2,6-Diaminoheptanedioate; 3-methyl-2-oxopentanoate; 4-Aminobenzoate; 4-hydroxybenzoate; Citrate-Mg; acetate; acetaldehyde; N-acetyl-D-glucosamine; (R)-Acetoin; Adenosine; 2-Oxoglutarate; D-alanine; L-alanine; L-alanyl-L-aspartate; L-alanyl-L-glutamine; L-alanyl-L-glutamate; L-alanylglycine; L-alanyl-L-histidine; L-alanyl-L-leucine; L-alanyl-L-threonine; Arbutin; L-argininium(1+); Arsenobetaine; L-asparagine; arsenite; arsenate; L-aspartate(1-); Biotin; calcium(2+); Cadmium; L-cysteinylglycine; Choline; Choline sulfate; Citrate; Chloride; carbon dioxide; Co2+; L-Carnitine; crotonobetaine; Cu2+; L-cysteine; Cytidine; 2-deoxyadenosine; Deoxycytidine; Deoxyguanosine; Diacetyl; Deoxyinosine; 2-deoxy-D-ribose; Deoxyuridine; ethanol; Fe2+; Fe3+; Ferrichrome; Formate; D-Fructose; D-Galactose; galactitol; D-Glucosamine; gamma-butyrobetaine; glycolaldehyde; D-glucose; D-gluconate; L-glutamine; L-glutamate(1-); Glycine; Glycyl-L-asparagine; Glycyl-L-aspartate; glycine betaine; Glycerol; Gly-Cys; Glycyl-L-glutamine; Glycyl-L-glutamate; Glycylleucine; Glycyl-L-methionine; Glycylphenylalanine; Glycylproline; Glycyl-L-tyrosine; Guanine; proton; Water; Hydrogen sulfide; Hg2+; L-histidine; histamium; L-isoleucine; indole-3-acetate; myo-inositol; Inosine; potassium; (R)-lactate; (S)-lactate; Lactose; L-leucine; L-lysinium(1+); (S)-malate(2-); Maltose; D-Mannose; D-Methionine; L-methionine; L-methionyl-L-alanine; L-methionine-R-sulfoxide; L-Methionine Sulfoxide; magnesium; Mn2+; D-Mannitol; Sodium; Nicotinate; Ammonium; Nitrite; Nitrate; O2; Ornithine; Lead; L-phenylalanine; Protoheme; hydrogenphosphate; propionate; Diphosphate; L-proline; Putrescine; Pyridoxamine; Pyridoxal; Pyridoxine; D-ribose; Riboflavin; Salicin; D-glucitol; D-serine; L-serine; Sulfite; sulfate; Spermidine; Succinate; Sucrose; Thiamin; L-threonine; Thymidine; Trehalose; L-tyrosine; uracil; Urea; Uridine; L-valine; Xanthine; Zinc.

Subsystem: Exchange/demand reaction